# Methane metabolism - Enterococcus mundtii
KEGG pathway emu00680
Organism: Enterococcus mundtii (Prokaryotes > Bacteria > Bacilli > Enterococcus)
Projected from a reference pathway through KEGG orthologs, so not all of it need apply to this organism.
Class: Metabolism > Energy metabolism

Methane is metabolized principally by methanotrophs and methanogens in the global carbon cycle. Methanotrophs consume methane as the only source of carbon, while methanogens produce methane as a metabolic byproduct. Methylotrophs, which are microorganisms that can obtain energy for growth by oxidizing one-carbon compounds, such as methanol and methane, are situated between methanotrophs and methanogens. Methanogens can obtain energy for growth by converting a limited number of substrates to methane under anaerobic conditions. Three types of methanogenic pathways are known: CO2 to methane, methanol to methane, and acetate to methane. Methanogens use 2-mercaptoethanesulfonate (CoM; coenzyme M) as the terminal methyl carrier in methanogenesis and have four enzymes for CoM biosynthesis. Coenzyme B-Coenzyme M heterodisulfide reductase (Hdr), requiring for the final reaction steps of methanogenic pathway, is divided into two types: cytoplasmic HdrABC in most methanogens and membrane-bound HdrED in Methanosarcina species. In methanotrophs and methyltrophs methane is oxidized to form formaldehyde, which is at the diverging point for further oxidation to CO2 for energy source and assimilation for biosynthesis. There are three pathways that convert formaldehyde to C2 or C3 compounds: serine pathway, ribulose monophosphate pathway, and xylulose monophosphate pathway. The first two pathways are found in prokaryotes and the third is found in yeast. As a special case of methylotrophs, various amines can be used as carbon sources in trimethylamine metabolism.

[Formaldehyde assimilation, ribulose monophosphate pathway (module M00345, partly present)]
(1) D-Ribulose 5-phosphate + Formaldehyde => D-arabino-Hex-3-ulose 6-phosphate. Reaction R05338. No gene is listed for this step.
(2) D-arabino-Hex-3-ulose 6-phosphate => D-Fructose 6-phosphate. Reaction R05339. No gene is listed for this step.
(3) D-Fructose 6-phosphate => D-Fructose 1,6-bisphosphate. ATP + D-Fructose 6-phosphate <=> ADP + D-Fructose 1,6-bisphosphate (R00756, EC 2.7.1.11). Catalysed by 6-phosphofructokinase 1: pfkA (EMQU_1003), pfk (EMQU_1665).
(4) D-Fructose 1,6-bisphosphate <=> D-Glyceraldehyde 3-phosphate. D-Fructose 1,6-bisphosphate <=> Glycerone phosphate + D-Glyceraldehyde 3-phosphate (R01068, EC 4.1.2.13). Catalysed by fructose-bisphosphate aldolase, class II: fba (EMQU_0715), fba (EMQU_0289).

[Further reactions]
Glycine => L-Serine. 5,10-Methylenetetrahydrofolate + Glycine + H2O <=> Tetrahydrofolate + L-Serine (R00945, EC 2.1.2.1). Catalysed by glycine hydroxymethyltransferase: glyA (EMQU_2351).
2-Phospho-D-glycerate <=> Phosphoenolpyruvate. 2-Phospho-D-glycerate <=> Phosphoenolpyruvate + H2O (R00658, EC 4.2.1.11). Catalysed by enolase 1/2/3: EMQU_2013.
Acetate <=> Acetyl phosphate. ATP + Acetate <=> ADP + Acetyl phosphate (R00315, EC 2.7.2.1). Catalysed by acetate kinase: EMQU_2620.
Acetyl phosphate <=> Acetyl-CoA. Acetyl-CoA + Orthophosphate <=> CoA + Acetyl phosphate (R00230, EC 2.3.1.8). Catalysed by phosphate acetyltransferase: eutD (EMQU_2119).
D-Fructose 1,6-bisphosphate => D-Fructose 6-phosphate. D-Fructose 1,6-bisphosphate + H2O <=> D-Fructose 6-phosphate + Orthophosphate (R00762, EC 3.1.3.11). Catalysed by fructose-1,6-bisphosphatase III: fbp (EMQU_2039).
L-Serine => 5,10-Methylenetetrahydromethanopterin. L-Serine + 5,6,7,8-Tetrahydromethanopterin <=> 5,10-Methylenetetrahydromethanopterin + Glycine + H2O (R09099, EC 2.1.2.1). Catalysed by glycine hydroxymethyltransferase: glyA.
2-Phospho-D-glycerate <=> 3-Phospho-D-glycerate (R01518, EC 5.4.2.11). Catalysed by 2,3-bisphosphoglycerate-dependent phosphoglycerate mutase: gpmA (EMQU_0077).
S-(Hydroxymethyl)glutathione => S-Formylglutathione. S-(Hydroxymethyl)glutathione + NAD+ <=> S-Formylglutathione + NADH + H+ (R06983, EC 1.1.1.284). Catalysed by S-(hydroxymethyl)glutathione dehydrogenase / alcohol dehydrogenase: fdh (EMQU_0315), EMQU_0525.
S-Formylglutathione => Formate. S-Formylglutathione + H2O <=> Formate + Glutathione (R00527, EC 3.1.2.12). Catalysed by S-formylglutathione hydrolase: EMQU_0526.

[Compounds on the reference map, across all species]
CO2; Pyruvate; Acetyl-CoA; Acetate; Oxaloacetate; Glycine; Glyoxylate; Formate; L-Serine; Formaldehyde; Phosphoenolpyruvate; L-Tyrosine; D-Fructose 6-phosphate; Tetrahydrofolate; Glycerone phosphate; D-Glyceraldehyde 3-phosphate; Methanol; 5,10-Methylenetetrahydrofolate; (S)-Malate; Hydroxypyruvate; Glycerone; 3-Phospho-D-glycerate; D-Ribulose 5-phosphate; Methylamine; Acetyl phosphate; D-Xylulose 5-phosphate; CO; D-Glycerate; 2-Oxoadipate; D-Fructose 1,6-bisphosphate; Tyramine; Dimethylamine; Trimethylamine; Sulfoacetaldehyde; 2-Phospho-D-glycerate; Methanofuran; Coenzyme F420; Formylmethanofuran; O-Phospho-L-serine; S-Formylglutathione; N-Methyl-L-glutamate; Reduced coenzyme F420; Trimethylamine N-oxide; 5,6,7,8-Tetrahydromethanopterin; 5-Formyl-5,6,7,8-tetrahydromethanopterin; Methane; 3-Phosphonooxypyruvate; Coenzyme M; 2-(Methylthio)ethanesulfonate; 5,10-Methenyltetrahydromethanopterin; L-Malyl-CoA; 5,10-Methylenetetrahydromethanopterin; 5-Methyl-5,6,7,8-tetrahydromethanopterin; Coenzyme B; 5-Amino-6-(1-D-ribitylamino)uracil; Coenzyme M 7-mercaptoheptanoylthreonine-phosphate heterodisulfide; 3-Sulfopyruvate; D-arabino-Hex-3-ulose 6-phosphate; (2R)-O-Phospho-3-sulfolactate; (2R)-3-Sulfolactate; S-(Hydroxymethyl)glutathione; (R)-(Homo)2-citrate; 2-Oxopimelate; 2-Oxosuberate; 7-Oxoheptanoic acid; 7-Mercaptoheptanoic acid; 7-Mercaptoheptanoylthreonine; (-)-threo-Iso(homo)2-citrate; (R)-(Homo)3-citrate; (-)-threo-Iso(homo)3-citrate; 5-Methyl-H4SPT; Tetrahydrosarcinapterin; Coenzyme F420-3; Coenzyme F420-1; Coenzyme F420-0; 7,8-Didemethyl-8-hydroxy-5-deazariboflavin; (2S)-Lactyl-2-diphospho-5'-guanosine; (2S)-2-Phospholactate; cis-(Homo)2-aconitate; cis-(Homo)3-aconitate; gamma-Glutamyltyramine; (5-Formylfuran-3-yl)methyl phosphate; [5-(Aminomethyl)furan-3-yl]methyl phosphate; [5-(Aminomethyl)furan-3-yl]methyl diphosphate; (4-{4-[2-(gamma-L-Glutamylamino)ethyl]phenoxymethyl}furan-2-yl)methanamine; 5-Amino-5-(4-hydroxybenzyl)-6-(D-ribitylimino)-5,6-dihydrouracil; Dehydro coenzyme F420-0; Enolpyruvoyl-2-diphospho-5'-guanosine

[Related pathways]
Glycolysis / Gluconeogenesis; Pentose phosphate pathway; Glycine, serine and threonine metabolism; Lysine biosynthesis; Glyoxylate and dicarboxylate metabolism; Riboflavin metabolism; Folate biosynthesis; Nitrogen metabolism; Sulfur metabolism
